One subsystem of EMBL GEMs Marinomonas fungiae JCM 18476, a genome-scale metabolic model of Marinomonas fungiae JCM 18476: 4 reactions and 3 genes.
The model file names no subsystems; reactions are grouped by the subsystem or pathway that their identifiers have in BiGG, VMH, KEGG or MetaCyc, so a group may be only a fragment of its pathway.

1. Glycine C acetyltransferase  irreversible, EC 2.3.1.37
   L-2-Amino-3-oxobutanoate + CoA -> Acetyl-CoA + Glycine  (cytosol)
   Genes: WP_055464212.1

2. HSDx, EC 1.1.1.3
   L-Homoserine + NAD+ <-> L-Aspartate 4-semialdehyde + H+ + NADH  (cytosol)
   Genes: WP_055464164.1

3. L-allo-Threonine Aldolase, EC 4.1.2.5
   L-Allo-threonine -> Acetaldehyde + Glycine  (cytosol)
   Genes: WP_055464308.1

4. Threonine aldolase, EC 4.1.2.5
   L-Threonine -> Acetaldehyde + Glycine  (cytosol)
   Genes: WP_055464308.1

Subsystem: Glycine, serine, alanine, and threonine metabolism